Organism: Photobacterium ganghwense. Proteins placed by automatic annotation (unreviewed entries).

Sub-pathway: isocitrate from oxaloacetate
Step 1 of 2: citrate synthase (unknown stereospecificity) (EC 2.3.3.16); citrate (Si)-synthase (EC 2.3.3.1). Genes: gltA (ABT57_23855, A0A0J1GXA1)
  oxaloacetate + acetyl-CoA + H2O = citrate + CoA + H(+) [RHEA:16845]
Step 1 of 2: citrate synthase (unknown stereospecificity) (EC 2.3.3.16); citrate (Si)-synthase (EC 2.3.3.1); 2-methylcitrate synthase (EC 2.3.3.5). Genes: ABT57_07855 (A0A0J1HFQ9), ABT57_01755 (A0A0J1HIQ5)
  oxaloacetate + acetyl-CoA + H2O = citrate + CoA + H(+) [RHEA:16845]
  propanoyl-CoA + oxaloacetate + H2O = (2S,3S)-2-methylcitrate + CoA + H(+) [RHEA:23780]
Step 2 of 2: aconitate hydratase (EC 4.2.1.3). Genes: ABT57_06135 (A0A0J1HEW6)
  citrate = D-threo-isocitrate [RHEA:10336]
Step 2 of 2: aconitate hydratase (EC 4.2.1.3); 2-methylisocitrate dehydratase (EC 4.2.1.99). Genes: ABT57_19525 (A0A0J1H3U0)
  citrate = D-threo-isocitrate [RHEA:10336]
  (2S,3R)-3-hydroxybutane-1,2,3-tricarboxylate = 2-methyl-cis-aconitate + H2O [RHEA:17941]

Sub-pathway: succinate from succinyl-CoA (ligase route)
Step 1 of 1: succinate--CoA ligase (ADP-forming) (EC 6.2.1.5); succinate--CoA ligase (GDP-forming) (EC 6.2.1.4). Genes: sucC (ABT57_23820, A0A0J1GX81), sucD (ABT57_23815, A0A0J1JPW0)
  succinate + ATP + CoA = succinyl-CoA + ADP + phosphate [RHEA:17661]
  GTP + succinate + CoA = succinyl-CoA + GDP + phosphate [RHEA:22120]

Sub-pathway: fumarate from succinate (eukaryal route)
Step 1 of 1: succinate dehydrogenase (EC 1.3.5.1). Genes: sdhA (ABT57_23840, A0A0J1JPW4)
  a quinone + succinate = fumarate + a quinol [RHEA:40523]

Sub-pathway: (S)-malate from fumarate
Step 1 of 1: fumarate hydratase (EC 4.2.1.2). Genes: aspA (ABT57_15190, A0A0J1H902), aspA (ABT57_10860, A0A0J1HDI4)
  (S)-malate = fumarate + H2O [RHEA:12460]

Not placed at a step:
Other members. Genes: sdhD (ABT57_23845, A0A0J1GX83)

Pathway: tricarboxylic acid cycle (carbohydrate metabolism) in Photobacterium ganghwense.
